A KEGG organism pathway
Organism: Aerococcus urinae (Prokaryotes > Bacteria > Bacilli > Aerococcus)
Genes are placed on KEGG's reference pathway by orthology. The organism may not use every step.
Only part of this genome's gene assignments is listed here.

Genes
- AWM73_00700: hypothetical protein [K01448; EC 3.5.1.28]
- AWM73_04740: N-acetylmuramoyl-L-alanine amidase [K01448; EC 3.5.1.28]
- AWM73_04540: hypothetical protein [K14205; EC 2.3.2.3]

The pathway described above: Cationic antimicrobial peptide (CAMP) resistance - Aerococcus urinae
KEGG pathway aun01503
Class: Human Diseases > Drug resistance: antimicrobial
